Pentose phosphate pathway in Photobacterium phosphoreum
Subsystem of Photobacterium_phosphoreum_S20_bc16__testmultiplegenomes.RAST.fbamodel (TheMEMOLab/SalmonMicrobialGenomeAtlas_SMGA), a genome-scale metabolic model of Photobacterium phosphoreum. It holds 14 reactions and 14 genes.
The model file names no subsystems; reactions are grouped by the subsystem or pathway that their identifiers have in BiGG, VMH, KEGG or MetaCyc, so a group may be only a fragment of its pathway.

- ATP + 2-keto-3-deoxygluconate => ADP + H+ + 2-Keto-3-deoxy-6-phosphogluconate in the cytosol_0. ATP:2-dehydro-3-deoxy-D-gluconate 6-phosphotransferase (EC 2.7.1.178, 2.7.1.45), encoded by Photobacterium_phosphoreum_S20_bc16__testmultiplegenomes.RAST.CDS.3771 or Photobacterium_phosphoreum_S20_bc16__testmultiplegenomes.RAST.CDS.2842.
- 2-Keto-3-deoxy-6-phosphogluconate => Pyruvate + Glyceraldehyde3-phosphate in the cytosol_0. 2 dehydro 3 deoxy D gluconate 6 phosphate D glyceraldehyde 3 phosphate lyase (EC 4.1.2.-, 4.1.2.14), encoded by Photobacterium_phosphoreum_S20_bc16__testmultiplegenomes.RAST.CDS.3770.
- Glyceraldehyde3-phosphate + Sedoheptulose7-phosphate <=> D-fructose-6-phosphate + D-Erythrose4-phosphate in the cytosol_0. sedoheptulose 7 phosphate D glyceraldehyde 3 phosphate glyceronetransferase (EC 2.2.1.2), encoded by Photobacterium_phosphoreum_S20_bc16__testmultiplegenomes.RAST.CDS.4000.
- Glyceraldehyde3-phosphate + Sedoheptulose7-phosphate <=> ribose-5-phosphate + D-Xylulose5-phosphate in the cytosol_0. Sedoheptulose 7 phosphate D glyceraldehyde 3 phosphate glycolaldehyde transferase (EC 2.2.1.1), encoded by Photobacterium_phosphoreum_S20_bc16__testmultiplegenomes.RAST.CDS.2220 or Photobacterium_phosphoreum_S20_bc16__testmultiplegenomes.RAST.CDS.3999.
- ribose-5-phosphate <=> D-Ribulose5-phosphate in the cytosol_0. D ribose 5 phosphate aldose ketose isomerase (EC 5.3.1.6), encoded by Photobacterium_phosphoreum_S20_bc16__testmultiplegenomes.RAST.CDS.2244.
- D-Ribulose5-phosphate <=> D-Xylulose5-phosphate in the cytosol_0. D-Ribulose-5-phosphate 3-epimerase (EC 5.1.3.1), encoded by Photobacterium_phosphoreum_S20_bc16__testmultiplegenomes.RAST.CDS.2010.
- ATP + ribose-5-phosphate <=> AMP + H+ + PRPP in the cytosol_0. ATP D ribose 5 phosphate diphosphotransferase (EC 2.7.6.1), encoded by Photobacterium_phosphoreum_S20_bc16__testmultiplegenomes.RAST.CDS.2449.
- Ribose 1-phosphate <=> ribose-5-phosphate in the cytosol_0. D-Ribose 1,5-phosphomutase (EC 5.4.2.2, 5.4.2.7), encoded by Photobacterium_phosphoreum_S20_bc16__testmultiplegenomes.RAST.CDS.1276.
- deoxyribose-5-phosphate <=> Acetaldehyde + Glyceraldehyde3-phosphate in the cytosol_0. 2 deoxy D ribose 5 phosphate acetaldehyde lyase D glyceraldehyde 3 phosphate forming (EC 4.1.2.4), encoded by Photobacterium_phosphoreum_S20_bc16__testmultiplegenomes.RAST.CDS.1278.
- H2O + 6-phospho-D-glucono-1-5-lactone => H+ + 6-Phospho-D-gluconate in the cytosol_0. 6-Phospho-D-glucono-1,5-lactone lactonohydrolase (EC 3.1.1.31), encoded by Photobacterium_phosphoreum_S20_bc16__testmultiplegenomes.RAST.CDS.2960.
- NADP + 6-Phospho-D-gluconate => NADPH + CO2 + D-Ribulose5-phosphate in the cytosol_0. 6-Phospho-D-gluconate:NADP+ 2-oxidoreductase (decarboxylating) (EC 1.1.1.351, 1.1.1.44), encoded by Photobacterium_phosphoreum_S20_bc16__testmultiplegenomes.RAST.CDS.2961 or Photobacterium_phosphoreum_S20_bc16__testmultiplegenomes.RAST.CDS.2961.
- ATP + D-Ribose => ADP + H+ + ribose-5-phosphate in the cytosol_0. ATP:D-ribose 5-phosphotransferase (EC 2.7.1.15), encoded by Photobacterium_phosphoreum_S20_bc16__testmultiplegenomes.RAST.CDS.3781.
- deoxyribose-1-phosphate <=> deoxyribose-5-phosphate in the cytosol_0. 2-Deoxy-D-ribose 1-phosphate 1,5-phosphomutase (EC 5.4.2.7), encoded by Photobacterium_phosphoreum_S20_bc16__testmultiplegenomes.RAST.CDS.1276.
- ADP + H+ + deoxyribose-5-phosphate <=> ATP + Thyminose in the cytosol_0. Deoxyribokinase (EC 2.7.1.15), encoded by Photobacterium_phosphoreum_S20_bc16__testmultiplegenomes.RAST.CDS.3781.